Organism: Sulfuriferula nivalis. Proteins placed by automatic annotation (unreviewed entries).

Sub-pathway: IMP from 5-formamido-1-(5-phospho-D-ribosyl)imidazole-4-carboxamide
Step 1 of 1: IMP cyclohydrolase (EC 3.5.4.10); phosphoribosylaminoimidazolecarboxamide formyltransferase (EC 2.1.2.3). Genes: purH (SFSGTM_20020, A0A809RKG7)
  IMP + H2O = 5-formamido-1-(5-phospho-D-ribosyl)imidazole-4-carboxamide [RHEA:18445]
  (6R)-10-formyltetrahydrofolate + 5-amino-1-(5-phospho-beta-D-ribosyl)imidazole-4-carboxamide = 5-formamido-1-(5-phospho-D-ribosyl)imidazole-4-carboxamide + (6S)-5,6,7,8-tetrahydrofolate [RHEA:22192]

Sub-pathway: N(1)-(5-phospho-D-ribosyl)glycinamide from 5-phospho-alpha-D-ribose 1-diphosphate
Step 1 of 2: amidophosphoribosyltransferase (EC 2.4.2.14). Genes: purF (SFSGTM_24920, A0A809RLV6)
  5-phospho-beta-D-ribosylamine + L-glutamate + diphosphate = 5-phospho-alpha-D-ribose 1-diphosphate + L-glutamine + H2O [RHEA:14905]
Step 2 of 2: phosphoribosylamine--glycine ligase (EC 6.3.4.13). Genes: purD (SFSGTM_20010, A0A809S9J0)
  5-phospho-beta-D-ribosylamine + glycine + ATP = N(1)-(5-phospho-beta-D-ribosyl)glycinamide + ADP + phosphate + H(+) [RHEA:17453]

Sub-pathway: N(2)-formyl-N(1)-(5-phospho-D-ribosyl)glycinamide from N(1)-(5-phospho-D-ribosyl)glycinamide (10-formyl THF route)
Step 1 of 1: phosphoribosylglycinamide formyltransferase 1 (EC 2.1.2.2). Genes: purN (SFSGTM_31290, A0A809RU32)
  N(1)-(5-phospho-beta-D-ribosyl)glycinamide + (6R)-10-formyltetrahydrofolate = N(2)-formyl-N(1)-(5-phospho-beta-D-ribosyl)glycinamide + (6S)-5,6,7,8-tetrahydrofolate + H(+) [RHEA:15053]

Sub-pathway: N(2)-formyl-N(1)-(5-phospho-D-ribosyl)glycinamide from N(1)-(5-phospho-D-ribosyl)glycinamide (formate route)
Step 1 of 1: phosphoribosylglycinamide formyltransferase 2 (EC 6.3.1.21). Genes: purT (SFSGTM_08310, A0A809S7Y7)
  N(1)-(5-phospho-beta-D-ribosyl)glycinamide + formate + ATP = N(2)-formyl-N(1)-(5-phospho-beta-D-ribosyl)glycinamide + ADP + phosphate + H(+) [RHEA:24829]

Sub-pathway: 5-amino-1-(5-phospho-D-ribosyl)imidazole from N(2)-formyl-N(1)-(5-phospho-D-ribosyl)glycinamide
Step 1 of 2: phosphoribosylformylglycinamidine synthase (EC 6.3.5.3). Genes: purL (SFSGTM_10090, A0A809RNB5)
  N(2)-formyl-N(1)-(5-phospho-beta-D-ribosyl)glycinamide + L-glutamine + ATP + H2O = 2-formamido-N(1)-(5-O-phospho-beta-D-ribosyl)acetamidine + L-glutamate + ADP + phosphate + H(+) [RHEA:17129]
Step 2 of 2: phosphoribosylformylglycinamidine cyclo-ligase (EC 6.3.3.1). Genes: purM (SFSGTM_01300, A0A809S7B4)
  2-formamido-N(1)-(5-O-phospho-beta-D-ribosyl)acetamidine + ATP = 5-amino-1-(5-phospho-beta-D-ribosyl)imidazole + ADP + phosphate + H(+) [RHEA:23032]

Sub-pathway: 5-amino-1-(5-phospho-D-ribosyl)imidazole-4-carboxylate from 5-amino-1-(5-phospho-D-ribosyl)imidazole (N5-CAIR route)
Step 1 of 2: 5-(carboxyamino)imidazole ribonucleotide synthase (EC 6.3.4.18). Genes: purK (SFSGTM_31260, A0A809S5C3)
  5-amino-1-(5-phospho-beta-D-ribosyl)imidazole + hydrogencarbonate + ATP = 5-carboxyamino-1-(5-phospho-D-ribosyl)imidazole + ADP + phosphate + 2 H(+) [RHEA:19317]
Step 2 of 2: 5-(carboxyamino)imidazole ribonucleotide mutase (EC 5.4.99.18). Genes: purE (SFSGTM_31250, A0A809SFN3)
  5-carboxyamino-1-(5-phospho-D-ribosyl)imidazole + H(+) = 5-amino-1-(5-phospho-D-ribosyl)imidazole-4-carboxylate [RHEA:13193]

Sub-pathway: 5-amino-1-(5-phospho-D-ribosyl)imidazole-4-carboxamide from 5-amino-1-(5-phospho-D-ribosyl)imidazole-4-carboxylate
Step 1 of 2: phosphoribosylaminoimidazolesuccinocarboxamide synthase (EC 6.3.2.6). Genes: purC (SFSGTM_01310, A0A809S6Z6)
  5-amino-1-(5-phospho-D-ribosyl)imidazole-4-carboxylate + L-aspartate + ATP = (2S)-2-[5-amino-1-(5-phospho-beta-D-ribosyl)imidazole-4-carboxamido]succinate + ADP + phosphate + 2 H(+) [RHEA:22628]
Step 2 of 2: adenylosuccinate lyase (EC 4.3.2.2). Genes: SFSGTM_21500 (A0A809SA93)
  (2S)-2-[5-amino-1-(5-phospho-beta-D-ribosyl)imidazole-4-carboxamido]succinate = 5-amino-1-(5-phospho-beta-D-ribosyl)imidazole-4-carboxamide + fumarate [RHEA:23920]
  N(6)-(1,2-dicarboxyethyl)-AMP = fumarate + AMP [RHEA:16853]

Sub-pathway: formate from 10-formyl-5,6,7,8-tetrahydrofolate
Step 1 of 1: formyltetrahydrofolate deformylase (EC 3.5.1.10). Genes: purU-3 (SFSGTM_16900, A0A809S9J9), purU (SFSGTM_21380, A0A809SI51)
  (6R)-10-formyltetrahydrofolate + H2O = (6S)-5,6,7,8-tetrahydrofolate + formate + H(+) [RHEA:19833]

Pathway: IMP biosynthesis via de novo pathway (purine metabolism) in Sulfuriferula nivalis.
